Pathway: Gastric acid secretion - Macaca thibetana thibetana (Pere David's macaque)
KEGG pathway mthb04971
Organism: Macaca thibetana thibetana (Pere David's macaque) (Eukaryotes > Animals > Mammals > Primates)
Genes are placed on KEGG's reference pathway by orthology. The organism may not use every step.
Class: Organismal Systems > Digestive system

Interactions and regulation (reference wiring, genes placed by orthology)
  Key: -> activation, -| inhibition, => induced expression, =| repressed expression, --- binding, -+- dissociation, ..> indirect effect, -/- lost interaction, ... state change.
  Acetylcholine -> CHRM3
  CHRM3 -> GNAQ
  GNAQ -> PLCB3 group (PLCB3, PLCB2, PLCB1, PLCB4)
  PLCB3 group -> D-myo-Inositol 1,4,5-trisphosphate
  D-myo-Inositol 1,4,5-trisphosphate -> ITPR1/ITPR2/ITPR3
  Diacylglycerol -> PLCB3 group; PRKCA/PRKCB/PRKCG
  PRKCA/PRKCB/PRKCG -> EZR (phosphorylation)
  EZR --- ACTG1 group (ACTG1, ACTB, 126932601 [ACTB_G1], 126958358 [ACTB_G1])
  GAST -> CCKBR
  CCKBR -> GNAQ
  Calcium cation -> CALM2 group (CALM2, CALM3, CALML6, CALML4, CALM1, CALML5, CALML3, 126951481 [CALM], 126961592 [CALM])
  CALM2 group -> CAMK2B group (CAMK2B, CAMK2D, CAMK2A, CAMK2G); MYLK3 group (MYLK3, MYLK, MYLK4, MYLK2)
  SST -> SSTR2
  SSTR2 -> GNAI3/GNAI2/GNAI1
  GNAI3/GNAI2/GNAI1 -| ADCY1 group (ADCY1, ADCY2, ADCY3, ADCY4, ADCY5, ADCY6, ADCY7, ADCY8, ADCY9)
  ADCY1 group -> 3',5'-Cyclic AMP
  3',5'-Cyclic AMP -> PRKACG/PRKACA/PRKACB
  3',5'-Cyclic AMP -> MRPS6/KCNQ1; KCNJ1 group (KCNJ1, KCNJ2, KCNJ10, KCNJ16) (indirect effect)
  PRKACG/PRKACA/PRKACB -> EZR (phosphorylation)
  Histamine -> HRH2
  HRH2 -> 126929358 [GNAS]/126929369 [GNAS]
  126929358 [GNAS]/126929369 [GNAS] -> ADCY1 group

Genes
  MYLK3 (126944161): myosin-light-chain kinase [K00907; EC 2.7.11.18]
  MYLK (126949090): myosin-light-chain kinase [K00907; EC 2.7.11.18]
  MYLK4 (126952526): myosin-light-chain kinase [K00907; EC 2.7.11.18]
  MYLK2 (126964202): myosin-light-chain kinase [K00907; EC 2.7.11.18]
  ATP1A1 (126930636): sodium/potassium-transporting ATPase subunit alpha [K01539; EC 7.2.2.13]
  ATP1A4 (126935653): sodium/potassium-transporting ATPase subunit alpha [K01539; EC 7.2.2.13]
  126935658: sodium/potassium-transporting ATPase subunit alpha [K01539; EC 7.2.2.13]
  ATP1A3 (126941746): sodium/potassium-transporting ATPase subunit alpha [K01539; EC 7.2.2.13]
  ATP1B2 (126939753): sodium\/potassium-transporting ATPase subunit beta-2 [K01540]
  ATP1B4 (126946110): protein ATP1B4 isoform X1 [K01540]
  ATP1B3 (126947470): sodium\/potassium-transporting ATPase subunit beta-3 isoform X1 [K01540]
  ATP1B1 (126950778): sodium\/potassium-transporting ATPase subunit beta-1 [K01540]
  ATP4A (126941882): H+/K+-exchanging ATPase subunit alpha [K01542; EC 7.2.2.19]
  ATP4B (126940838): H+/K+-exchanging ATPase subunit beta [K01543; EC 7.2.2.19]
  CALM2 (126934255): calmodulin-2 [K02183]
  CALM3 (126943484): calmodulin-3 isoform X1 [K02183]
  126951481: calmodulin-1-like [K02183]
  CALML6 (126952282): calmodulin-like protein 6 [K02183]
  CALML4 (126958173): LOW QUALITY PROTEIN: calmodulin-like protein 4 [K02183]
  CALM1 (126959699): calmodulin-1 isoform X1 [K02183]
  126961592: calmodulin-1-like [K02183]
  CALML5 (126962311): calmodulin-like protein 5 [K02183]
  CALML3 (126962328): calmodulin-like protein 3 [K02183]
  PRKCA (126938340): protein kinase C alpha type isoform X1 [K02677; EC 2.7.11.13]
  CHRM3 (126942792): muscarinic acetylcholine receptor M3 [K04131]
  HRH2 (126956343): histamine receptor H2 [K04150]
  CCKBR (126935078): cholecystokinin B receptor [K04195]
  SSTR2 (126939912): somatostatin receptor 2 [K04218]
  PRKACG (126937647): cAMP-dependent protein kinase catalytic subunit gamma [K04345; EC 2.7.11.11]
  PRKACA (126942437): cAMP-dependent protein kinase catalytic subunit alpha isoform X1 [K04345; EC 2.7.11.11]
  PRKACB (126963591): cAMP-dependent protein kinase catalytic subunit beta isoform X1 [K04345; EC 2.7.11.11]
  CAMK2B (126950160): calcium/calmodulin-dependent protein kinase (CaM kinase) II [K04515; EC 2.7.11.17]
  CAMK2D (126955622): calcium/calmodulin-dependent protein kinase (CaM kinase) II [K04515; EC 2.7.11.17]
  CAMK2A (126956598): calcium/calmodulin-dependent protein kinase (CaM kinase) II [K04515; EC 2.7.11.17]
  CAMK2G (126962427): calcium/calmodulin-dependent protein kinase (CaM kinase) II [K04515; EC 2.7.11.17]
  GNAI3 (126929846): guanine nucleotide-binding protein G(i) subunit alpha [K04630]
  GNAI2 (126948709): guanine nucleotide-binding protein G(i) subunit alpha [K04630]
  GNAI1 (126949885): guanine nucleotide-binding protein G(i) subunit alpha [K04630]
  126929358: guanine nucleotide-binding protein G(s) subunit alpha [K04632]
  126929369: guanine nucleotide-binding protein G(s) subunit alpha [K04632]
  GNAQ (126937577): guanine nucleotide-binding protein G(q) subunit alpha [K04634]
  MRPS6 (126950723): potassium voltage-gated channel Isk-related subfamily E member 2 [K04896]
  KCNK2 (126948583): potassium channel subfamily K member 2 [K04913]
  KCNK10 (126957921): potassium channel subfamily K member 10 isoform X1 [K04920]
  KCNQ1 (126936017): potassium voltage-gated channel KQT-like subfamily member 1 [K04926]
  ITPR1 (126947659): inositol 1,4,5-trisphosphate receptor type 1 isoform X1 [K04958]
  ITPR2 (126930046): inositol 1,4,5-triphosphate receptor type 2 [K04959]
  ITPR3 (126952707): inositol 1,4,5-trisphosphate receptor type 3 [K04960]
  KCNJ1 (126934966): potassium inwardly-rectifying channel subfamily J member 1 [K04995]
  KCNJ2 (126938258): potassium inwardly-rectifying channel subfamily J member 2 [K04996]
  KCNJ10 (126936020): ATP-sensitive inward rectifier potassium channel 10 [K05003]
  KCNJ16 (126939853): potassium inwardly-rectifying channel subfamily J member 16 [K05009]
  CFTR (126951193): cystic fibrosis transmembrane conductance regulator [K05031; EC 5.6.1.6]
  SST (126948044): somatostatin [K05237]
  126932601: actin, cytoplasmic 2 [K05692]
  ACTG1 (126939111): actin, cytoplasmic 2 [K05692]
  ACTB (126950494): actin, cytoplasmic 1 isoform X1 [K05692]
  126958358: LOW QUALITY PROTEIN: actin-like [K05692]
  SLC9A1 (126957182): sodium/hydrogen exchanger 1 isoform X1 [K05742]
  PLCB3 (126935554): 1-phosphatidylinositol 4,5-bisphosphate phosphodiesterase beta-3 [K05858; EC 3.1.4.11]
  PLCB2 (126959796): 1-phosphatidylinositol 4,5-bisphosphate phosphodiesterase beta-2 isoform X1 [K05858; EC 3.1.4.11]
  PLCB1 (126964414): 1-phosphatidylinositol 4,5-bisphosphate phosphodiesterase beta-1 isoform X1 [K05858; EC 3.1.4.11]
  PLCB4 (126964415): 1-phosphatidylinositol 4,5-bisphosphate phosphodiesterase beta-4 isoform X1 [K05858; EC 3.1.4.11]
  EZR (126952297): ezrin isoform X1 [K08007]
  ADCY1 (126950155): adenylate cyclase 1 [K08041; EC 4.6.1.1]
  ADCY2 (126956053): adenylate cyclase 2 [K08042; EC 4.6.1.1]
  ADCY3 (126933644): adenylate cyclase 3 [K08043; EC 4.6.1.1]
  ADCY4 (126958798): adenylate cyclase 4 [K08044; EC 4.6.1.1]
  ADCY5 (126949094): adenylate cyclase 5 [K08045; EC 4.6.1.1]
  ADCY6 (126930150): adenylate cyclase 6 [K08046; EC 4.6.1.1]
  ADCY7 (126944901): adenylate cyclase 7 [K08047; EC 4.6.1.1]
  ADCY8 (126961343): adenylate cyclase 8 [K08048; EC 4.6.1.1]
  ADCY9 (126944580): adenylate cyclase 9 [K08049; EC 4.6.1.1]
  GAST (126938610): gastrin [K13768]
  SLC4A2 (126951569): anion exchange protein 2 isoform X1 [K13855]
  SLC9A4 (126933959): sodium/hydrogen exchanger 4 [K13961]
  SLC26A7 (126961839): anion exchange transporter isoform X1 [K13962]
  CA2 (126961179): carbonic anhydrase 2 [K18245; EC 4.2.1.1]
  PRKCB (126944386): classical protein kinase C beta type [K19662; EC 2.7.11.13]
  PRKCG (126943319): classical protein kinase C gamma type [K19663; EC 2.7.11.13]
